Pathway: Sphingolipid metabolism - Paracoccus ferrooxidans
KEGG pathway pfeo00600
Organism: Paracoccus ferrooxidans (Prokaryotes > Bacteria > Alphaproteobacteria > Paracoccus)
Projected from a reference pathway through KEGG orthologs, so not all of it need apply to this organism.
Class: Metabolism > Lipid metabolism

Reactions:
* Sulfatide => Galactosylceramide. Sulfatide + H2O <=> Galactosylceramide + Sulfate (R04856, EC 3.1.6.1). Catalysed by arylsulfatase: E3U26_16720.
